Organism: Piedraia hortae CBS 480.64. Proteins placed by automatic annotation (unreviewed entries).

Sub-pathway: CTP from cytidine
Step 1 of 3: uridine/cytidine kinase (EC 2.7.1.48). Genes: K470DRAFT_256568 (A0A6A7C394)
  cytidine + ATP = CMP + ADP + H(+) [RHEA:24674]
  uridine + ATP = UMP + ADP + H(+) [RHEA:16825]

Pathway: CTP biosynthesis via salvage pathway (pyrimidine metabolism) in Piedraia hortae CBS 480.64.
